Organism: Drosophila kikkawai. Proteins placed by automatic annotation (unreviewed entries).

Sub-pathway: glutathione from L-cysteine and L-glutamate
Step 1 of 2: glutamate--cysteine ligase (EC 6.3.2.2). Genes: Gclc (A0A6P4J1M2)
  L-cysteine + L-glutamate + ATP = gamma-L-glutamyl-L-cysteine + ADP + phosphate + H(+) [RHEA:13285]
Step 2 of 2: glutathione synthase (EC 6.3.2.3). Genes: Gss2 (A0A6P4J1G9)
  gamma-L-glutamyl-L-cysteine + glycine + ATP = glutathione + ADP + phosphate + H(+) [RHEA:13557]

Not placed at a step:
Other members. Genes: Gclm (A0A6P4J2D6)

Pathway: glutathione biosynthesis (sulfur metabolism) in Drosophila kikkawai.
